Choline biosynthesis I

Organism: Cucumis sativus
Source: Plant Reactome R-CSA-1119556; GO: choline biosynthetic process (GO:0042425)

Inferred computationally, by protein orthology, from the curated rice pathway; names of forms and residue numbers follow that pathway's proteins.

Part of: Fatty acid and lipid metabolism

Steps in order:

Step 1. L-serine->ethanolamine+CO2
Reaction: L-Ser -> ETA + CO2
Takes place in: cytosol
Enzyme or catalyst: LOC101204289, carboxy-lyase activity (EC 4.1.1)
Where:
  L-Ser = L-serine zwitterion
  ETA = ethanolaminium(1+)
Leads to: step 2

Step 2. ethanolamine+ATP->phosphoryl-ethanolamine+ADP
Reaction: ETA + ATP -> PETA + ADP
Takes place in: cytosol
Enzyme or catalyst: Ethanolamine kinase, ethanolamine kinase activity (EC 2.7.1.82)
Where:
  PETA = O-phosphoethanolamine
  Ethanolamine kinase = any of Homologues of Ethanolamine kinase, LOC101209183
  Homologues of Ethanolamine kinase = any of LOC101215524, LOC101217425
Leads to: step 3

Step 3. phosphoryl-ethanolamine+SAM->N-methylethanolamine phosphate+SAH
Reaction: PETA + AdoMet -> N-methylethanolamine phosphate + AdoHcy
Takes place in: cytosol
Where:
  AdoMet = S-adenosyl-L-methionine zwitterion
  AdoHcy = S-adenosyl-L-homocysteine zwitterion
Leads to: step 4

Step 4. N-methylethanolamine phosphate+SAM->N-dimethylethanolamine phosphate+SAH
Reaction: N-methylethanolamine phosphate + AdoMet -> N,N-dimethylethanolamine phosphate + AdoHcy
Takes place in: cytosol
Enzyme or catalyst: Homologues of Phosphoethanolamine N-methyltransferase, phosphoethanolamine N-methyltransferase activity (EC 2.1.1.103)
Where:
  Homologues of Phosphoethanolamine N-methyltransferase = any of LOC101220498, LOC101219872
Leads to: step 5

Step 5. N-dimethylethanolamine phosphate+SAM->phosphoryl-choline+SAH
Reaction: N,N-dimethylethanolamine phosphate + AdoMet -> ChoP + AdoHcy
Takes place in: cytosol
Where:
  ChoP = phosphocholine

Members (6): LOC101204289, LOC101209183, LOC101215524, LOC101217425, LOC101219872, LOC101220498